A KEGG organism pathway
Organism: Kozakia baliensis (Prokaryotes > Bacteria > Alphaproteobacteria > Kozakia)
Derived from the reference map by orthology, which does not show that the pathway is active here.

Reaction sequence 1:
1) 3-Phospho-D-glycerate => 3-Phosphonooxypyruvate. 3-Phospho-D-glycerate + NAD+ <=> 3-Phosphonooxypyruvate + NADH + H+ (R01513, EC 1.1.1.95). Catalysed by D-3-phosphoglycerate dehydrogenase / 2-oxoglutarate reductase: A0U89_07790.
2) 3-Phosphonooxypyruvate => O-Phospho-L-serine. O-Phospho-L-serine + 2-Oxoglutarate <=> 3-Phosphonooxypyruvate + L-Glutamate (R04173, EC 2.6.1.52). Catalysed by phosphoserine aminotransferase: A0U89_10440.
3) O-Phospho-L-serine => L-Serine. O-Phospho-L-serine + H2O <=> L-Serine + Orthophosphate (R00582, EC 3.1.3.3). Catalysed by phosphoserine phosphatase: A0U89_13040.

Reaction sequence 2 (genes listed for only part of it):
1) D-Ribulose 5-phosphate + Formaldehyde <=> D-arabino-Hex-3-ulose 6-phosphate (R05338, EC 4.1.2.43). Catalysed by 3-hexulose-6-phosphate synthase: A0U89_15345.
2) D-arabino-Hex-3-ulose 6-phosphate <=> D-Fructose 6-phosphate (R05339, EC 5.3.1.27). Catalysed by 6-phospho-3-hexuloisomerase: A0U89_15350.
3) D-Fructose 6-phosphate => D-Fructose 1,6-bisphosphate. Reaction R00756. No gene is listed for this step.
4) D-Fructose 1,6-bisphosphate <=> D-Glyceraldehyde 3-phosphate. D-Fructose 1,6-bisphosphate <=> Glycerone phosphate + D-Glyceraldehyde 3-phosphate (R01068, EC 4.1.2.13). Catalysed by fructose-bisphosphate aldolase, class I: A0U89_04650; fructose-bisphosphate aldolase, class II: A0U89_13050.

Further reactions:
Glycine => L-Serine. 5,10-Methylenetetrahydrofolate + Glycine + H2O <=> Tetrahydrofolate + L-Serine (R00945, EC 2.1.2.1). Catalysed by glycine hydroxymethyltransferase: glyA (A0U89_06775).
2-Phospho-D-glycerate <=> Phosphoenolpyruvate. 2-Phospho-D-glycerate <=> Phosphoenolpyruvate + H2O (R00658, EC 4.2.1.11). Catalysed by enolase 1/2/3: eno (A0U89_06600).
Phosphoenolpyruvate => Oxaloacetate. Orthophosphate + Oxaloacetate <=> H2O + Phosphoenolpyruvate + CO2 (R00345, EC 4.1.1.31). Catalysed by phosphoenolpyruvate carboxylase: A0U89_07985.
Acetate <=> Acetyl phosphate. ATP + Acetate <=> ADP + Acetyl phosphate (R00315, EC 2.7.2.1). Catalysed by acetate kinase: A0U89_06390.
Acetate <=> Acetyl-CoA. ATP + Acetate + CoA <=> AMP + Diphosphate + Acetyl-CoA (R00235, EC 6.2.1.1). Catalysed by acetyl-CoA synthetase: A0U89_01235.
D-Fructose 1,6-bisphosphate => D-Fructose 6-phosphate. D-Fructose 1,6-bisphosphate + H2O <=> D-Fructose 6-phosphate + Orthophosphate (R00762, EC 3.1.3.11). Catalysed by fructose-1,6-bisphosphatase II / sedoheptulose-1,7-bisphosphatase: glpX (A0U89_00685).
L-Serine => 5,10-Methylenetetrahydromethanopterin. L-Serine + 5,6,7,8-Tetrahydromethanopterin <=> 5,10-Methylenetetrahydromethanopterin + Glycine + H2O (R09099, EC 2.1.2.1). Catalysed by glycine hydroxymethyltransferase: glyA.
2-Phospho-D-glycerate <=> 3-Phospho-D-glycerate (R01518, EC 5.4.2.11, 5.4.2.12). Catalysed by 2,3-bisphosphoglycerate-independent phosphoglycerate mutase: A0U89_09595; 2,3-bisphosphoglycerate-dependent phosphoglycerate mutase: A0U89_16405.
Formaldehyde => Formate. Formaldehyde + NAD+ + H2O <=> Formate + NADH + H+ (R00604, EC 1.2.1.46). Catalysed by glutathione-independent formaldehyde dehydrogenase: A0U89_14535, A0U89_15330.
S-(Hydroxymethyl)glutathione => S-Formylglutathione. S-(Hydroxymethyl)glutathione + NAD+ <=> S-Formylglutathione + NADH + H+ (R06983, EC 1.1.1.284). Catalysed by S-(hydroxymethyl)glutathione dehydrogenase / alcohol dehydrogenase: A0U89_04550.
S-Formylglutathione => Formate. S-Formylglutathione + H2O <=> Formate + Glutathione (R00527, EC 3.1.2.12). Catalysed by S-formylglutathione hydrolase: A0U89_04555.

Compounds on the reference map, across all species:
CO2; Pyruvate; Acetyl-CoA; Acetate; Oxaloacetate; Glycine; Glyoxylate; Formate; L-Serine; Formaldehyde; Phosphoenolpyruvate; L-Tyrosine; D-Fructose 6-phosphate; Tetrahydrofolate; Glycerone phosphate; D-Glyceraldehyde 3-phosphate; Methanol; 5,10-Methylenetetrahydrofolate; (S)-Malate; Hydroxypyruvate; Glycerone; 3-Phospho-D-glycerate; D-Ribulose 5-phosphate; Methylamine; Acetyl phosphate; D-Xylulose 5-phosphate; CO; D-Glycerate; 2-Oxoadipate; D-Fructose 1,6-bisphosphate; Tyramine; Dimethylamine; Trimethylamine; Sulfoacetaldehyde; 2-Phospho-D-glycerate; Methanofuran; Coenzyme F420; Formylmethanofuran; O-Phospho-L-serine; S-Formylglutathione; N-Methyl-L-glutamate; Reduced coenzyme F420; Trimethylamine N-oxide; 5,6,7,8-Tetrahydromethanopterin; 5-Formyl-5,6,7,8-tetrahydromethanopterin; Methane; 3-Phosphonooxypyruvate; Coenzyme M; 2-(Methylthio)ethanesulfonate; 5,10-Methenyltetrahydromethanopterin; L-Malyl-CoA; 5,10-Methylenetetrahydromethanopterin; 5-Methyl-5,6,7,8-tetrahydromethanopterin; Coenzyme B; 5-Amino-6-(1-D-ribitylamino)uracil; Coenzyme M 7-mercaptoheptanoylthreonine-phosphate heterodisulfide; 3-Sulfopyruvate; D-arabino-Hex-3-ulose 6-phosphate; (2R)-O-Phospho-3-sulfolactate; (2R)-3-Sulfolactate; S-(Hydroxymethyl)glutathione; (R)-(Homo)2-citrate; 2-Oxopimelate; 2-Oxosuberate; 7-Oxoheptanoic acid; 7-Mercaptoheptanoic acid; 7-Mercaptoheptanoylthreonine; (-)-threo-Iso(homo)2-citrate; (R)-(Homo)3-citrate; (-)-threo-Iso(homo)3-citrate; 5-Methyl-H4SPT; Tetrahydrosarcinapterin; Coenzyme F420-3; Coenzyme F420-1; Coenzyme F420-0; 7,8-Didemethyl-8-hydroxy-5-deazariboflavin; (2S)-Lactyl-2-diphospho-5'-guanosine; (2S)-2-Phospholactate; cis-(Homo)2-aconitate; cis-(Homo)3-aconitate; gamma-Glutamyltyramine; (5-Formylfuran-3-yl)methyl phosphate; [5-(Aminomethyl)furan-3-yl]methyl phosphate; [5-(Aminomethyl)furan-3-yl]methyl diphosphate; (4-{4-[2-(gamma-L-Glutamylamino)ethyl]phenoxymethyl}furan-2-yl)methanamine; 5-Amino-5-(4-hydroxybenzyl)-6-(D-ribitylimino)-5,6-dihydrouracil; Dehydro coenzyme F420-0; Enolpyruvoyl-2-diphospho-5'-guanosine

Name of this pathway: Methane metabolism - Kozakia baliensis
KEGG pathway kba00680
Class: Metabolism > Energy metabolism

Methane is metabolized principally by methanotrophs and methanogens in the global carbon cycle. Methanotrophs consume methane as the only source of carbon, while methanogens produce methane as a metabolic byproduct. Methylotrophs, which are microorganisms that can obtain energy for growth by oxidizing one-carbon compounds, such as methanol and methane, are situated between methanotrophs and methanogens. Methanogens can obtain energy for growth by converting a limited number of substrates to methane under anaerobic conditions. Three types of methanogenic pathways are known: CO2 to methane, methanol to methane, and acetate to methane. Methanogens use 2-mercaptoethanesulfonate (CoM; coenzyme M) as the terminal methyl carrier in methanogenesis and have four enzymes for CoM biosynthesis. Coenzyme B-Coenzyme M heterodisulfide reductase (Hdr), requiring for the final reaction steps of methanogenic pathway, is divided into two types: cytoplasmic HdrABC in most methanogens and membrane-bound HdrED in Methanosarcina species. In methanotrophs and methyltrophs methane is oxidized to form formaldehyde, which is at the diverging point for further oxidation to CO2 for energy source and assimilation for biosynthesis. There are three pathways that convert formaldehyde to C2 or C3 compounds: serine pathway, ribulose monophosphate pathway, and xylulose monophosphate pathway. The first two pathways are found in prokaryotes and the third is found in yeast. As a special case of methylotrophs, various amines can be used as carbon sources in trimethylamine metabolism.

Modules complete in this genome:
Serine biosynthesis, glycerate-3P => serine (M00020)

Related pathways:
Glycolysis / Gluconeogenesis; Pentose phosphate pathway; Glycine, serine and threonine metabolism; Lysine biosynthesis; Glyoxylate and dicarboxylate metabolism; Other carbon fixation pathways; Riboflavin metabolism; Folate biosynthesis; Nitrogen metabolism; Sulfur metabolism
